EMBL GEMs Weeksella virosa DSM 16922: Tyrosine metabolism
Organism: Weeksella virosa DSM 16922
6 reactions and 5 genes.
The model file names no subsystems; reactions are grouped by the subsystem or pathway that their identifiers have in BiGG, VMH, KEGG or MetaCyc, so a group may be only a fragment of its pathway.

1. 4 Hydroxyphenylpyruvateoxygen oxidoreductase, EC 1.13.11.27
   3-(4-Hydroxyphenyl)pyruvate + O2 => CO2 + Homogentisate  (cytosol)
   Genes: WP_013597323.1

2. Homogentisateoxygen 1 2 oxidoreductase  decyclizing, EC 1.13.11.5
   O2 + Homogentisate => H+ + 4 Maleylacetoacetate  (cytosol)
   Genes: WP_013597324.1

3. Maleylacetoacetate isomerase, EC 5.2.1.2
   4 Maleylacetoacetate => 4 Fumarylacetoacetate  (cytosol)

4. Fumarylacetoacetase, EC 3.7.1.2
   H2O + 4 Fumarylacetoacetate => Acetoacetate + Fumarate + H+  (cytosol)
   Genes: WP_013597322.1

5. 5 carboxymethyl 2 hydroxymuconate delta isomerase, EC 5.3.3.10
   5-Carboxymethyl-2-hydroxymuconate => 5-Carboxy-2-oxohept-3-enedioate  (cytosol)

6. 2-hydroxyhepta-2,4-diene-1,7-dioate isomerase
   2-Hydroxyhepta-2-4-dienedioate <=> 2-Oxohept-3-ene-1,7-dioate  (cytosol)
   Genes: WP_013597297.1 or WP_013598626.1